Organism: Rissa tridactyla. Proteins placed by automatic annotation (unreviewed entries).

Member: prostaglandin-E synthase (EC 5.3.99.3). Genes: Ptges2 (RISTRI_R14251, A0A7L3TAP1)
  prostaglandin H2 = prostaglandin E2 [RHEA:12893]
  prostaglandin H2 = (12S)-hydroxy-(5Z,8E,10E)-heptadecatrienoate + malonaldehyde [RHEA:48644]
Member. Genes: Ptgs1 (RISTRI_R09889, A0A7L3T8S3)
  (9Z,12Z)-octadecadienoate + AH2 + O2 = (9S)-hydroxy-(10E,12Z)-octadecadienoate + A + H2O [RHEA:75459]
  (9Z,12Z)-octadecadienoate + AH2 + O2 = (13S)-hydroxy-(9Z,11E)-octadecadienoate + A + H2O [RHEA:75451]
  (9Z,12Z)-octadecadienoate + AH2 + O2 = (13R)-hydroxy-(9Z,11E)-octadecadienoate + A + H2O [RHEA:75455]
  (9Z,12Z)-octadecadienoate + AH2 + O2 = (9R)-hydroxy-(10E,12Z)-octadecadienoate + A + H2O [RHEA:75447]

Pathway: prostaglandin biosynthesis (lipid metabolism) in Rissa tridactyla.
